LOC107430472 targets
Ziziphus jujuba, PlantRegMap

Product: NAC domain-containing protein 30
Method: promoter motif matches that lie in conserved elements or pass the FunTFBS conservation filter

Targets with a functional binding site (FunTFBS) (2):
LOC107431055, LOC107410562

Targets with a motif in a conserved element (60):
LOC107427355, LOC107432769, LOC107432555, LOC107420984, LOC107424897, LOC107411989, LOC107423308, LOC107412415, LOC107434277, LOC107414616, LOC107432994, LOC107420998, LOC107420740, LOC107413704, LOC107425417, LOC107425989, LOC107412032, LOC107424911, LOC107420729, LOC107414902, LOC107421309, LOC107434956, LOC107406680, LOC107417488, LOC107404903,
LOC107420053, LOC107407145, LOC107417437, LOC107406037, LOC107414798, LOC107413760, LOC107432831, LOC107428853, LOC107419048, LOC107422671, LOC107433088, LOC107431393, LOC107429029, TRNAA-AGC, LOC107404791, LOC107417282, LOC107420986, LOC107419765, LOC107411372, LOC107414550, LOC107416404, LOC107431746, LOC107411561, LOC107413196, LOC107406457,
LOC107435071, TRNAW-CCA, LOC107405888, LOC107414800, LOC107421692, LOC107421098, LOC107417186, LOC107426086, LOC107428239, LOC107412267
